thiamin salvage II

Organism: Yersinia pestis CO92
Source: YPES214092Cyc 21.5 (computationally predicted pathway/genome database)

Steps:
[hydroxymethylpyrimidine salvage]
1. ATP + hydroxymethylpyrimidine => H+ + ADP + 4-amino-2-methyl-5-phosphomethylpyrimidine (EC 2.7.1.49; OHMETPYRKIN-RXN)
   no enzyme is linked to this step in the database
2. 4-amino-2-methyl-5-phosphomethylpyrimidine + ATP => 4-amino-2-methyl-5-diphosphomethylpyrimidine + ADP (EC 2.7.4.7; PYRIMSYN3-RXN)
   enzyme: phosphomethylpyrimidine kinase, encoded by thiD (YPO2859)
3. ATP + 4-methyl-5-(β-hydroxyethyl)thiazole => H+ + ADP + 4-methyl-5-(2-phosphonooxyethyl)thiazole (EC 2.7.1.50; THIAZOLSYN3-RXN)
   no enzyme is linked to this step in the database
4. 4-methyl-5-(2-phosphonooxyethyl)thiazole + 4-amino-2-methyl-5-diphosphomethylpyrimidine + H+ => thiamin phosphate + diphosphate (EC 2.5.1.3; THI-P-SYN-RXN)
   enzyme: thiamine-phosphate pyrophosphorylase, encoded by thiE (YPO3740)
   follows step 2
5. thiamin phosphate + ATP => thiamin diphosphate + ADP (EC 2.7.4.16; THI-P-KIN-RXN)
   enzyme: thiamine monophosphate kinase, encoded by thiL (YPO3180)

Genes (3): thiD, thiE, thiL

Identifier: PWY-6897
Pathway class: Thiamine Salvage
Sub-pathways: hydroxymethylpyrimidine salvage
Evidence: computational
